Lipopolysaccharide Biosynthesis / Recycling in Kluyvera ascorbata ATCC 33433
Subsystem of EMBL GEMs Kluyvera ascorbata ATCC 33433, a genome-scale metabolic model of Kluyvera ascorbata ATCC 33433. It holds 61 reactions and 49 genes.
The model file names no subsystems; reactions are grouped by the subsystem or pathway that their identifiers have in BiGG, VMH, KEGG or MetaCyc, so a group may be only a fragment of its pathway.

1. Enterobacterial common antigen transferase (flippase, cytoplasm to periplasm) (ECAtpp)
   Undecaprenyl-diphospho N-acetylglucosamine-N-acetylmannosaminuronate-N-acetamido-4,6-dideoxy-D-galactose [cytosol] => Undecaprenyl-diphospho N-acetylglucosamine-N-acetylmannosaminuronate-N-acetamido-4,6-dideoxy-D-galactose [periplasm]
   Genes: WP_035895766.1

2. Enterobacterial common antigen polymerase (periplasm) (ECAP1pp)
   2 Undecaprenyl-diphospho N-acetylglucosamine-N-acetylmannosaminuronate-N-acetamido-4,6-dideoxy-D-galactose => (enterobacterial common antigen)x2 undecaprenyl-diphosphate + H+ + Undecaprenyl diphosphate  (periplasm)
   Genes: wzyE [WP_035895763_1] and WP_035895776.1

3. Enterobacterial common antigen polymerase (periplasm) (ECAP2pp)
   (enterobacterial common antigen)x2 undecaprenyl-diphosphate + Undecaprenyl-diphospho N-acetylglucosamine-N-acetylmannosaminuronate-N-acetamido-4,6-dideoxy-D-galactose => (enterobacterial common antigen)x3 undecaprenyl-diphosphate + H+ + Undecaprenyl diphosphate  (periplasm)
   Genes: wzyE [WP_035895763_1] and WP_035895776.1

4. Enterobacterial common antigen polymerase (periplasm) (ECAP3pp)
   (enterobacterial common antigen)x3 undecaprenyl-diphosphate + Undecaprenyl-diphospho N-acetylglucosamine-N-acetylmannosaminuronate-N-acetamido-4,6-dideoxy-D-galactose => (enterobacterial common antigen)x4 undecaprenyl-diphosphate + H+ + Undecaprenyl diphosphate  (periplasm)
   Genes: wzyE [WP_035895763_1] and WP_035895776.1

5. Enterobacterial common antigen (x4) O-antigen ligase (periplasm) (ECA4OALpp)
   Core oligosaccharide lipid A + (enterobacterial common antigen)x4 undecaprenyl-diphosphate => (enterobacterial common antigen)x4 core oligosaccharide lipid A + H+ + Undecaprenyl diphosphate  (periplasm)

6. Enterobacterial common antigen (x4) core oligosaccharide lipid A transport via ABC system (periplasm to extracellular) (ECA4COLIPAabctex)
   ATP [cytosol] + H2O [cytosol] + (enterobacterial common antigen)x4 core oligosaccharide lipid A [periplasm] => ADP [cytosol] + H+ [cytosol] + Phosphate [cytosol] + (enterobacterial common antigen)x4 core oligosaccharide lipid A [extracellular space]
   Genes: lptC [WP_035891163_1] and lptA [WP_035891165_1] and lptB [WP_035891167_1] and lptF [WP_035892788_1] and lptG [WP_035892789_1]

7. Lipid A core kinase (periplasm) (COLIPAKpp)
   Core oligosaccharide lipid A + Undecaprenyl diphosphate => Core oligosaccharide lipid A diphosphate + Undecaprenyl phosphate  (periplasm)
   Genes: WP_035893491.1

8. Core oligosaccharide lipid A diphosphate transport via ABC system (periplasm to extracellular) (COLIPAPabctex)
   ATP [cytosol] + H2O [cytosol] + Core oligosaccharide lipid A diphosphate [periplasm] => ADP [cytosol] + H+ [cytosol] + Phosphate [cytosol] + Core oligosaccharide lipid A diphosphate [extracellular space]
   Genes: lptC [WP_035891163_1] and lptA [WP_035891165_1] and lptB [WP_035891167_1] and lptF [WP_035892788_1] and lptG [WP_035892789_1]

9. Undecaprenyl phosphate transport (cytoplasm to periplasm) (UDCPPtppi)
   Undecaprenyl phosphate [periplasm] => Undecaprenyl phosphate [cytosol]

10. Undecaprenyl phosphate-L-Ara4FN transferase (UPLA4FNT)
   Undecaprenyl phosphate + Uridine 5''-diphospho-{beta}-4-deoxy-4-formamido-L-arabinose => Undecaprenyl phosphate-4-amino-4-formyl-L-arabinose + UDP  (cytosol)
   Genes: WP_035894827.1

11. Undecaprenyl phosphate-L-Ara4FN formylase (UPLA4FNF)
   H2O + Undecaprenyl phosphate-4-amino-4-formyl-L-arabinose => Formate + Undecaprenyl phosphate-4-amino-4-deoxy-L-arabinose  (cytosol)
   Genes: WP_035894824.1

12. Transport (cytoplasm to periplasm) (ULA4Ntppi)
   Undecaprenyl phosphate-4-amino-4-deoxy-L-arabinose [cytosol] => Undecaprenyl phosphate-4-amino-4-deoxy-L-arabinose [periplasm]
   Genes: arnF [WP_035894820_1] and WP_035894821.1

13. 4-amino-4-deoxy-L-arabinotransferase (LPS lipid A modification, periplasmic face of membrane)) (LA4NTpp)
   Core oligosaccharide lipid A + Undecaprenyl phosphate-4-amino-4-deoxy-L-arabinose => 4-Amino-4-deoxy-L-arabinose modified core oligosaccharide lipid A + Undecaprenyl phosphate  (periplasm)
   Genes: WP_035894823.1

14. Arabinose modified core oligosaccharide lipid A transport via ABC system (periplasm to extracellular) (ACOLIPAabctex)
   ATP [cytosol] + H2O [cytosol] + 4-Amino-4-deoxy-L-arabinose modified core oligosaccharide lipid A [periplasm] => ADP [cytosol] + H+ [cytosol] + Phosphate [cytosol] + 4-Amino-4-deoxy-L-arabinose modified core oligosaccharide lipid A [extracellular space]
   Genes: lptC [WP_035891163_1] and lptA [WP_035891165_1] and lptB [WP_035891167_1] and lptF [WP_035892788_1] and lptG [WP_035892789_1]

15. KDO(2)-lipid IV A transport via ABC system (periplasm to extracellular) (K2L4Aabctex)
   ATP [cytosol] + H2O [cytosol] + KDO(2)-lipid IV(A) [periplasm] => ADP [cytosol] + H+ [cytosol] + Phosphate [cytosol] + KDO(2)-lipid IV(A) [extracellular space]
   Genes: lptC [WP_035891163_1] and lptA [WP_035891165_1] and lptB [WP_035891167_1] and lptF [WP_035892788_1] and lptG [WP_035892789_1]

16. 3-deoxy -D-manno-octulosonic -acid 8-phosphate synthase (KDOPS), EC 2.5.1.55
   D-Arabinose 5-phosphate + H2O + Phosphoenolpyruvate => 3-Deoxy-D-manno-octulosonate 8-phosphate + Phosphate  (cytosol)
   Genes: kdsA [WP_035891549_1]

17. 3-deoxy-manno-octulosonate-8-phosphatase (KDOPP), EC 3.1.3.45
   H2O + 3-Deoxy-D-manno-octulosonate 8-phosphate => 3-Deoxy-D-manno-2-octulosonate + Phosphate  (cytosol)
   Genes: kdsC [WP_035891161_1]

18. 3-deoxy-manno-octulosonate cytidylyltransferase (KDOCT2), EC 2.7.7.38
   CTP + 3-Deoxy-D-manno-2-octulosonate => CMP-3-deoxy-D-manno-octulosonate + Diphosphate  (cytosol)
   Genes: kdsB [WP_035892428_1]

19. 3-deoxy-D-manno-octulosonic acid transferase (MOAT), EC 2.4.99.12
   CMP-3-deoxy-D-manno-octulosonate + 2,3,2'3'-Tetrakis(beta-hydroxymyristoyl)-D-glucosaminyl-1,6-beta-D-glucosamine 1,4'-bisphosphate => CMP + H+ + KDO-lipid IV(A)  (cytosol)
   Genes: WP_035894683.1

20. 3-deoxy-D-manno-octulosonic acid transferase (MOAT2), EC 2.4.99.13
   CMP-3-deoxy-D-manno-octulosonate + KDO-lipid IV(A) => CMP + H+ + KDO(2)-lipid IV(A)  (cytosol)
   Genes: WP_035894683.1

21. Endotoxin Synthesis (lauroyl transferase) (EDTXS1), EC 2.3.1.241
   Dodecanoyl-ACP (n-C12:0ACP) + KDO(2)-lipid IV(A) => Acyl carrier protein + KDO(2)-lipid IV(A) with laurate  (cytosol)
   Genes: WP_035896897.1

22. UDP-N-acetylglucosamine acyltransferase (UAGAAT), EC 2.3.1.129
   (R)-3-Hydroxytetradecanoyl-[acyl-carrier protein] + UDP-N-acetyl-D-glucosamine <=> Acyl carrier protein + UDP-3-O-(3-hydroxytetradecanoyl)-N-acetylglucosamine  (cytosol)
   Genes: lpxA [WP_035891970_1] or (acpP [WP_000103754_1] and lpxA [WP_035891970_1])

23. UDP-3-O-acetylglucosamine deacetylase (UHGADA), EC 3.5.1.108
   H2O + UDP-3-O-(3-hydroxytetradecanoyl)-N-acetylglucosamine => Acetate + UDP-3-O-(3-hydroxytetradecanoyl)-D-glucosamine  (cytosol)
   Genes: lpxC [WP_035893045_1]

24. UDP-3-O-(3-hydroxymyristoyl)glucosamine acyltransferase (U23GAAT), EC 2.3.1.191
   (R)-3-Hydroxytetradecanoyl-[acyl-carrier protein] + UDP-3-O-(3-hydroxytetradecanoyl)-D-glucosamine => Acyl carrier protein + H+ + UDP-2,3-bis(3-hydroxytetradecanoyl)glucosamine  (cytosol)
   Genes: WP_035891969.1

25. Lipid A disaccaride synthase (LPADSS), EC 2.4.1.182
   2,3-Bis(3-hydroxytetradecanoyl)-beta-D-glucosaminyl 1-phosphate + UDP-2,3-bis(3-hydroxytetradecanoyl)glucosamine => H+ + Lipid A Disaccharide + UDP  (cytosol)
   Genes: WP_035891971.1

26. Tetraacyldisaccharide 4'kinase (TDSK), EC 2.7.1.130
   ATP + Lipid A Disaccharide => ADP + H+ + 2,3,2'3'-Tetrakis(beta-hydroxymyristoyl)-D-glucosaminyl-1,6-beta-D-glucosamine 1,4'-bisphosphate  (cytosol)
   Genes: WP_035892432.1

27. UDP-sugar hydrolase (USHD), EC 3.6.1.54
   H2O + UDP-2,3-bis(3-hydroxytetradecanoyl)glucosamine => 2 H+ + 2,3-Bis(3-hydroxytetradecanoyl)-beta-D-glucosaminyl 1-phosphate + UMP  (cytosol)
   Genes: WP_035891820.1 or lpxH [WP_035891878_1]

28. Endotoxin Synthesis (myristoyl transferase) (EDTXS2), EC 2.3.1.243
   KDO(2)-lipid IV(A) with laurate + Myristoyl-ACP (n-C14:0ACP) => Acyl carrier protein + KDO(2)-lipid (A)  (cytosol)
   Genes: WP_035891695.1

29. Heptosyltransferase I (LPS core synthesis) (HEPT1), EC 2.4
   ADP-L-glycero-D-manno-heptose + KDO(2)-lipid (A) => ADP + H+ + Heptosyl-kdo2-lipidA  (cytosol)
   Genes: rfaC [WP_035894691_1]

30. Heptosyltransferase II (LPS core synthesis) (HEPT2), EC 2
   ADP-L-glycero-D-manno-heptose + Heptosyl-kdo2-lipidA => ADP + H+ + Heptosyl-heptosyl-kdo2-lipidA  (cytosol)
   Genes: WP_035894692.1 or MY052_RS00690 [WP_051910762_1]

31. LPS heptose kinase I (LPS core synthesis) (HEPK1)
   ATP + Heptosyl-heptosyl-kdo2-lipidA => ADP + H+ + Phospho-heptosyl-heptosyl-kdo2-lipidA  (cytosol)
   Genes: rfaP [WP_035894687_1]

32. Heptosyltransferase III (LPS core synthesis) (HEPT3)
   ADP-L-glycero-D-manno-heptose + Phospho-heptosyl-heptosyl-kdo2-lipidA => ADP + H+ + Heptosyl-phospho-heptosyl-heptosyl-kdo2-lipidA  (cytosol)
   Genes: rfaQ [WP_035894684_1]

33. LPS heptose kinase II (LPS core synthesis) (HEPK2)
   ATP + Heptosyl-phospho-heptosyl-heptosyl-kdo2-lipidA => ADP + H+ + Phospho-heptosyl-phospho-heptosyl-heptosyl-kdo2-lipidA  (cytosol)
   Genes: WP_035894696.1

34. 3-deoxy-D-manno-octulosonic acid transferase III (LPS core biosynthesis) (MOAT3C)
   CMP-3-deoxy-D-manno-octulosonate + Phospho-heptosyl-phospho-heptosyl-heptosyl-kdo2-lipidA => CMP + H+ + Kdo-phospho-heptosyl-phospho-heptosyl-heptosyl-kdo2-lipidA  (cytosol)

35. Rhamnosyltransferase I (LPS core biosynthesis) (RHAT1)
   DTDP-L-rhamnose + Kdo-phospho-heptosyl-phospho-heptosyl-heptosyl-kdo2-lipidA => DTDP + H+ + Inner core oligosaccharide lipid A (E coli)  (cytosol)

36. Glucosyltransferase I (LPS core synthesis) (GLCTR1)
   Inner core oligosaccharide lipid A (E coli) + UDPglucose => Glucosyl-inner core oligosaccharide lipid A + H+ + UDP  (cytosol)
   Genes: WP_035894686.1

37. Galactosyltransferase I (LPS core synthesis) (GALT1)
   Glucosyl-inner core oligosaccharide lipid A + UDPglucose => Galactosyl-glucosyl-inner core oligosaccharide lipid A + H+ + UDP  (cytosol)

38. Glucosyltransferase II (LPS core synthesis) (GLCTR2)
   Galactosyl-glucosyl-inner core oligosaccharide lipid A + UDPglucose => Glucosyl-galactosyl-glucosyl-inner core oligosaccharide lipid A + H+ + UDP  (cytosol)

39. Glucosyltransferase III (LPS core synthesis) (GLCTR3)
   Glucosyl-galactosyl-glucosyl-inner core oligosaccharide lipid A + UDPglucose => Glucosyl-glucosyl-galactosyl-glucosyl-inner core oligosaccharide lipid A + H+ + UDP  (cytosol)

40. Heptosyltransferase IV (LPS core synthesis) (HEPT4), EC 2.4.1.56
   ADP-L-glycero-D-manno-heptose + Glucosyl-glucosyl-galactosyl-glucosyl-inner core oligosaccharide lipid A => ADP + Core oligosaccharide lipid A + H+  (cytosol)

41. Core oligosaccharide lipid A transport via ABC system (periplasm) (COLIPAabcpp)
   ATP [cytosol] + Core oligosaccharide lipid A [cytosol] + H2O [cytosol] => ADP [cytosol] + H+ [cytosol] + Phosphate [cytosol] + Core oligosaccharide lipid A [periplasm]
   Genes: msbA [WP_035892433_1]

42. Core oligosaccharide lipid A transport via ABC system (periplasm to extracellular) (COLIPAabctex)
   ATP [cytosol] + H2O [cytosol] + Core oligosaccharide lipid A [periplasm] => ADP [cytosol] + H+ [cytosol] + Phosphate [cytosol] + Core oligosaccharide lipid A [extracellular space]
   Genes: lptC [WP_035891163_1] and lptA [WP_035891165_1] and lptB [WP_035891167_1] and lptF [WP_035892788_1] and lptG [WP_035892789_1]

43. Core oligosaccharide lipid A:hexadecanoate transferase (n-C16:0) (extracellular membrane) (LIPAHT2ex)
   Core oligosaccharide lipid A + H+ + Hexadecanoate (n-C16:0) => H2O + Hepta-acylated core oligosaccharide lipid A (E. coli)  (extracellular space)
   Genes: WP_035894339.1

44. Lipid A transport via ABC system (periplasm) (LIPAabcpp)
   ATP [cytosol] + H2O [cytosol] + KDO(2)-lipid (A) [cytosol] => ADP [cytosol] + H+ [cytosol] + Phosphate [cytosol] + KDO(2)-lipid (A) [periplasm]
   Genes: msbA [WP_035892433_1] or WP_035895170.1

45. Lipid A transport via ABC system (periplasm to extracellular) (LIPAabctex)
   ATP [cytosol] + H2O [cytosol] + KDO(2)-lipid (A) [periplasm] => ADP [cytosol] + H+ [cytosol] + Phosphate [cytosol] + KDO(2)-lipid (A) [extracellular space]
   Genes: lptC [WP_035891163_1] and lptA [WP_035891165_1] and lptB [WP_035891167_1] and lptF [WP_035892788_1] and lptG [WP_035892789_1]

46. Lipid A:hexadecanoate transferase (n-C16:0) (extracellular membrane) (LIPAHTex)
   H+ + Hexadecanoate (n-C16:0) + KDO(2)-lipid (A) => H2O + Hepta-acylated KDO(2)-lipid (A)  (extracellular space)
   Genes: WP_035894339.1

47. Phosphoethanolamine transferase (c-C16:1) (PETNT161pp)
   KDO(2)-lipid (A) + Phosphatidylethanolamine (dihexadec-9enoyl, n-C16:1) => 1,2-Diacyl-sn-glycerol (dihexadec-9-enoyl, n-C16:1) + Phosphoethanolamine KDO(2)-lipid (A)  (periplasm)
   Genes: WP_035893092.1

48. Phosphoethanolamine lipid A transport via ABC system (periplasm to extracellular) (ENLIPAabctex)
   ATP [cytosol] + H2O [cytosol] + Phosphoethanolamine KDO(2)-lipid (A) [periplasm] => ADP [cytosol] + H+ [cytosol] + Phosphate [cytosol] + Phosphoethanolamine KDO(2)-lipid (A) [extracellular space]
   Genes: lptC [WP_035891163_1] and lptA [WP_035891165_1] and lptB [WP_035891167_1] and lptF [WP_035892788_1] and lptG [WP_035892789_1]

49. Phosphoethanolamine transferase (c-C16:1) (PETNT181pp)
   KDO(2)-lipid (A) + Phosphatidylethanolamine (dioctadec-11-enoyl, n-C18:1) => 1,2-Diacyl-sn-glycerol (dioctadec-11-enoyl, n-C18:1) + Phosphoethanolamine KDO(2)-lipid (A)  (periplasm)
   Genes: WP_035893092.1

50. Endotoxin Synthesis (palmitoleoyl ACP) (EDTXS3)
   Cis-hexadec-9-enoyl-[acyl-carrier protein] (n-C16:1) + KDO(2)-lipid IV(A) => Acyl carrier protein + KDO(2)-lipid IV(A) with palmitoleoyl  (cytosol)
   Genes: lpxP [WP_035891672_1]

51. Endotoxin Synthesis (myristoyl transferase) (EDTXS4)
   KDO(2)-lipid IV(A) with palmitoleoyl + Myristoyl-ACP (n-C14:0ACP) => Acyl carrier protein + Cold adapted KDO(2)-lipid (A)  (cytosol)
   Genes: WP_035891695.1

52. Lipid (cold) A transport via ABC system (periplasm) (LIPACabcpp)
   ATP [cytosol] + H2O [cytosol] + Cold adapted KDO(2)-lipid (A) [cytosol] => ADP [cytosol] + H+ [cytosol] + Phosphate [cytosol] + Cold adapted KDO(2)-lipid (A) [periplasm]
   Genes: msbA [WP_035892433_1]

53. Cold lipid A transport via ABC system (periplasm to extracellular) (CLIPAabctex)
   ATP [cytosol] + H2O [cytosol] + Cold adapted KDO(2)-lipid (A) [periplasm] => ADP [cytosol] + H+ [cytosol] + Phosphate [cytosol] + Cold adapted KDO(2)-lipid (A) [extracellular space]
   Genes: lptC [WP_035891163_1] and lptA [WP_035891165_1] and lptB [WP_035891167_1] and lptF [WP_035892788_1] and lptG [WP_035892789_1]

54. Sedoheptulose 7-phosphate isomerase (S7PI), EC 5.3.1.28
   Sedoheptulose 7-phosphate => D-Glycero-D-manno-heptose 7-phosphate  (cytosol)
   Genes: diaA [WP_035891056_1] or lpcA [WP_035894459_1] or WP_035896014.1

55. D-glycero-D-manno-heptose 7-phosphate kinase (GMHEPK)
   ATP + D-Glycero-D-manno-heptose 7-phosphate => ADP + D-Glycero-D-manno-heptose 1,7-bisphosphate + H+  (cytosol)
   Genes: hldE [WP_035893702_1] or WP_035893705.1

56. D-glycero-D-manno-heptose 1,7-bisphosphate phosphatase (GMHEPPA)
   D-Glycero-D-manno-heptose 1,7-bisphosphate + H2O => D-Glycero-D-manno-heptose 1-phosphate + Phosphate  (cytosol)
   Genes: gmhB [WP_035891989_1]

57. D-glycero-D-manno-hepose 1-phosphate adenyltransferase (GMHEPAT), EC 2.7.7.70
   ATP + D-Glycero-D-manno-heptose 1-phosphate + H+ => ADP-D-glycero-D-manno-heptose + Diphosphate  (cytosol)
   Genes: hldE [WP_035893702_1] or WP_035893705.1

58. ADP-D-glycero-D-manno-heptose epimerase (AGMHE), EC 5.1.3.20
   ADP-D-glycero-D-manno-heptose => ADP-L-glycero-D-manno-heptose  (cytosol)
   Genes: WP_035894693.1

59. UDP-glucuronate C-4'' decarboxylase (UDPGDC), EC 1.1.1.305
   NAD+ + UDP-D-glucuronate => CO2 + NADH + UDP-4-keto-pyranose  (cytosol)
   Genes: WP_035894825.1

60. UDP-4''-ketopentose:UDP-4-amino-4-deoxy-L-arabinose aminotransferase (UDPKAAT), EC 2.6.1.87
   L-Glutamate + UDP-4-keto-pyranose <=> 2-Oxoglutarate + Uridine 5''-diphospho-{beta}-4-deoxy-4-amino-L-arabinose  (cytosol)
   Genes: WP_035894829.1

61. UDP-L-Ara4N formyltransferase (ULA4NFT), EC 2.1.2.13
   10-Formyltetrahydrofolate + Uridine 5''-diphospho-{beta}-4-deoxy-4-amino-L-arabinose => H+ + 5,6,7,8-Tetrahydrofolate + Uridine 5''-diphospho-{beta}-4-deoxy-4-formamido-L-arabinose  (cytosol)
   Genes: WP_035894825.1

Genes: lptC, lptA, lptB, lptF, lptG, WP_035894693.1, msbA, WP_035893491.1, wzyE, WP_035895776.1, WP_035895766.1, WP_035896897.1, WP_035891695.1, lpxP, WP_035894686.1, hldE, WP_035893705.1, gmhB, rfaP, WP_035894696.1, rfaC, WP_035894692.1, MY052_RS00690, rfaQ, kdsB, kdsC, kdsA, WP_035894823.1, WP_035895170.1, WP_035894339.1, WP_035891971.1, WP_035894683.1, WP_035893092.1, diaA, lpcA, WP_035896014.1, WP_035892432.1, WP_035891969.1, lpxA, acpP, WP_035894825.1, WP_035894829.1, lpxC, arnF, WP_035894821.1, WP_035894824.1, WP_035894827.1, WP_035891820.1, lpxH